UDP-alpha-D-glucuronate biosynthesis in Alteromonas australica

Class: Nucleotide-sugar biosynthesis. Proteins placed by automatic annotation (unreviewed entries).

Sub-pathway: UDP-alpha-D-glucuronate from UDP-alpha-D-glucose
Step 1 of 1: UDP-glucose 6-dehydrogenase (EC 1.1.1.22). Genes: EP13_16575 (A0A075P5G0)
  UDP-alpha-D-glucose + 2 NAD(+) + H2O = UDP-alpha-D-glucuronate + 2 NADH + 3 H(+) [RHEA:23596]
